A KEGG organism pathway
Organism: Pyricularia oryzae (Eukaryotes > Fungi > Ascomycetes > Sordariomycetes)
Projected from a reference pathway through KEGG orthologs, so not all of it need apply to this organism.

[Reactions]
- 18-Hydroxyoleate => 9,10-Epoxy-18-hydroxystearate. 18-Hydroxyoleate + Lipid hydroperoxide <=> 9,10-Epoxy-18-hydroxystearate + Alcohol (R09463, EC 1.11.2.3). Catalysed by peroxygenase: MGG_02110, MGG_10107.
- (9Z)-Octadecenoic acid => 9,10-Epoxystearate. (9Z)-Octadecenoic acid + Lipid hydroperoxide <=> 9,10-Epoxystearate + Alcohol (R09462, EC 1.11.2.3). Catalysed by peroxygenase: MGG_02110, MGG_10107.
- Long-chain acyl-CoA => Long-chain alcohol. Long-chain acyl-CoA + 2 NADPH + 2 H+ <=> Long-chain alcohol + 2 NADP+ + CoA (R10104, EC 1.2.1.84). Catalysed by alcohol-forming fatty acyl-CoA reductase: MGG_02787.

[Compounds on the reference map, across all species]
Hexadecanoic acid; Long-chain alcohol; Feruloyl-CoA; Long-chain aldehyde; (9Z)-Octadecenoic acid; Alkane; Ketone; Secondary alcohol; Wax ester; Long-chain acyl-CoA; Docosanoic acid; 10,16-Dihydroxyhexadecanoic acid; 16-Feruloyloxypalmitate; 16-Hydroxypalmitate; 9,10-Epoxystearate; 16-Oxopalmitate; Hexadecanedioate; 18-Hydroxyoleate; 18-Oxooleate; Octadec-9-ene-1,18-dioic-acid; 9,10-Epoxy-18-hydroxystearate; 9,10,18-Trihydroxystearate; 9,10-Dihydroxystearate; 22-Hydroxydocosanoate; 22-Oxodocosanoate; Docosanedioate; Diketone

Name of this pathway: Cutin, suberine and wax biosynthesis - Pyricularia oryzae
KEGG pathway mgr00073
Class: Metabolism > Lipid metabolism

[Related pathways]
- Fatty acid elongation; Biosynthesis of unsaturated fatty acids
